Path2Models BMID000000141305: Tryptophan metabolism
Organism: Laccaria bicolor (strain S238N-H82 / ATCC MYA-4686)
27 reactions and 23 genes.
The model assigns no subsystems; reactions are grouped by the KEGG pathway of their KEGG reaction, so a group may be only a fragment of its pathway. Arrows are two-way because the pipeline did not curate directions.

1. (S)-3-Hydroxybutanoyl-CoA hydro-lyase (MNXR1863_i), EC 4.2.1.-, 4.2.1.116, 4.2.1.17, 4.2.1.55
   H2O + crotonoyl-CoA(4-) ⇌ (S)-3-hydroxybutanoyl-CoA(4-)  (intracellular)
   Genes: ECH-3

2. (S)-3-Hydroxybutanoyl-CoA:NAD+ oxidoreductase (MNXR2899_i), EC 1.1.1.157, 1.1.1.211, 1.1.1.35
   H(+) + NADH(2-) + acetoacetyl-CoA(4-) ⇌ (S)-3-hydroxybutanoyl-CoA(4-) + NAD(+)  (intracellular)
   Genes: LACBIDRAFT_240565

3. 2-oxoadipate dehydrogenase complex (MNXR103_i), EC 1.2.1.52, 1.2.4.2, 1.8.1.4, 2.3.1.61
   CoA + 2-oxoadipate(2-) + NAD(+) ⇌ NADH(2-) + CO(2) + glutaryl-CoA(5-)  (intracellular)
   Genes: LACBIDRAFT_245492

4. Glutaryl-CoA:(acceptor) 2,3-oxidoreductase (decarboxylating) (MNXR58248_i), EC 1.3.8.6, 1.3.99.7
   CO(2) + crotonoyl-CoA(4-) + a reduced electron-transfer flavoprotein ⇌ Electron-transferring flavoprotein + glutaryl-CoA(5-)  (intracellular)
   Genes: GCD

5. 5-Hydroxykynurenamine decarboxy-lyase (MNXR279_i), EC 4.1.1.28
   H(+) + 5-hydroxy-L-kynurenine ⇌ CO(2) + 5-hydroxykynurenamine  (intracellular)
   Genes: LACBIDRAFT_190337

6. 5-Hydroxy-L-tryptophan decarboxy-lyase (MNXR272_i), EC 4.1.1.28
   H(+) + 5-hydroxy-L-tryptophan zwitterion ⇌ CO(2) + serotonin  (intracellular)
   Genes: LACBIDRAFT_190337

7. L-Tryptophan decarboxy-lyase (MNXR3344_i), EC 4.1.1.28
   H(+) + L-tryptophan zwitterion ⇌ CO(2) + tryptaminium  (intracellular)
   Genes: LACBIDRAFT_190337

8. 5-hydroxytryptamine:oxygen 2,3-dioxygenase (indole-decyclizing) (MNXR32429_i), EC 1.13.11.42, 1.13.11.52
   Formyl-5-hydroxykynurenamine ⇌ serotonin + dioxygen  (intracellular)
   Genes: LACBIDRAFT_157851 or LACBIDRAFT_253793 or LACBIDRAFT_256000 or LACBIDRAFT_257063 or LACBIDRAFT_306113

9. R02670 (MNXR46091_i), EC 1.11.1.21, 1.11.1.6
   2 H(+) + 2 hydrogen peroxide + 2 superoxide + Cinnavalininate ⇌ 2 3-hydroxyanthranilate + 4 dioxygen  (intracellular)
   Genes: LbCAT

10. 3-Hydroxyanthranilate:oxygen 3,4-oxidoreductase (decyclizing) (MNXR153_i), EC 1.13.11.6
   H(+) + cis,cis-2-amino-3-(3-oxoprop-1-enyl)but-2-enedioate ⇌ 3-hydroxyanthranilate + dioxygen  (intracellular)
   Genes: LACBIDRAFT_241145

11. 3-Hydroxy-L-kynurenine hydrolase (MNXR2978_i), EC 3.7.1.3
   H2O + 3-hydroxy-L-kynurenine zwitterion ⇌ H(+) + L-alanine zwitterion + 3-hydroxyanthranilate  (intracellular)
   Genes: LACBIDRAFT_305901

12. Formylkynurenine hydrolase (MNXR3226_i), EC 3.7.1.3
   H(+) + N-formylanthranilate + L-alanine zwitterion ⇌ N-formyl-L-kynurenine zwitterion + H2O  (intracellular)
   Genes: LACBIDRAFT_305901

13. L-tryptophan:oxygen 2,3-oxidoreductase (decyclizing) (MNXR5138_i), EC 1.13.11.11, 1.13.11.52
   dioxygen + L-tryptophan zwitterion ⇌ N-formyl-L-kynurenine zwitterion  (intracellular)
   Genes: LACBIDRAFT_157851 or LACBIDRAFT_253793 or LACBIDRAFT_256000 or LACBIDRAFT_257063 or LACBIDRAFT_306113

14. L-Kynurenine hydrolase (MNXR3184_i), EC 3.7.1.3
   H2O + L-kynurenine zwitterion ⇌ H(+) + anthranilate + L-alanine zwitterion  (intracellular)
   Genes: LACBIDRAFT_305901

15. RXN-10139.c (MNXR20867_i), EC 2.6.1.-, 2.6.1.99
   pyruvate + L-tryptophan zwitterion ⇌ 3-(indol-3-yl)pyruvate + L-alanine zwitterion  (intracellular)
   Genes: LACBIDRAFT_191053 or LACBIDRAFT_311755

16. L-Tryptophan:2-oxoglutarate aminotransferase (MNXR32513_i), EC 2.6.1.27
   2-oxoglutarate + L-tryptophan zwitterion ⇌ 3-(indol-3-yl)pyruvate + L-glutamate  (intracellular)
   Genes: LACBIDRAFT_191053 or LACBIDRAFT_311755

17. 5-Hydroxy-L-tryptophan:2-oxoglutarate aminotransferase (MNXR40902_i), EC 2.6.1.27
   2-oxoglutarate + 5-hydroxy-L-tryptophan zwitterion ⇌ L-glutamate + 5-Hydroxyindolepyruvate  (intracellular)
   Genes: LACBIDRAFT_191053 or LACBIDRAFT_311755

18. 3-Hydroxy-L-kynurenine:2-oxoglutarate aminotransferase (MNXR30479_i), EC 2.6.1.7
   2-oxoglutarate + 3-hydroxy-L-kynurenine zwitterion ⇌ 4-(2-amino-3-hydroxyphenyl)-2,4-dioxobutanoate + L-glutamate  (intracellular)
   Genes: LACBIDRAFT_292948

19. L-Kynurenine:2-oxoglutarate aminotransferase (MNXR31773_i), EC 2.6.1.7
   2-oxoglutarate + L-kynurenine zwitterion ⇌ 4-(2-aminophenyl)-2,4-dioxobutanoate + L-glutamate  (intracellular)
   Genes: LACBIDRAFT_292948

20. L-Tryptophan:oxygen oxidoreductase (deaminating) (MNXR6120_i), EC 1.4.3.2
   H2O + dioxygen + L-tryptophan zwitterion ⇌ NH4(+) + hydrogen peroxide + 3-(indol-3-yl)pyruvate  (intracellular)
   Genes: LACBIDRAFT_191053 or LACBIDRAFT_311755

21. Indole-3-acetamide amidohydrolase (MNXR55042_i), EC 3.5.1.4
   H2O + indole-3-acetamide ⇌ NH4(+) + indole-3-acetate  (intracellular)
   Genes: LACBIDRAFT_244209 or LACBIDRAFT_252664

22. Indole-3-acetaldehyde:NAD+ oxidoreductase (MNXR654_i), EC 1.2.1.3
   H2O + indole-3-acetaldehyde + NAD(+) ⇌ 2 H(+) + NADH(2-) + indole-3-acetate  (intracellular)
   Genes: LACBIDRAFT_188764 or LACBIDRAFT_191009 or LACBIDRAFT_248281 or LACBIDRAFT_256254

23. 5-Hydroxyindoleacetaldehyde:NAD+ oxidoreductase (MNXR275_i), EC 1.2.1.3
   2 H(+) + NADH(2-) + (5-hydroxyindol-3-yl)acetate ⇌ (5-hydroxyindol-3-yl)acetaldehyde + H2O + NAD(+)  (intracellular)
   Genes: LACBIDRAFT_188764 or LACBIDRAFT_191009 or LACBIDRAFT_248281 or LACBIDRAFT_256254

24. 5-hydroxyindoleacetaldehyde:oxygen oxidoreductase (MNXR274_i), EC 1.2.3.1
   H(+) + (5-hydroxyindol-3-yl)acetate + hydrogen peroxide ⇌ (5-hydroxyindol-3-yl)acetaldehyde + H2O + dioxygen  (intracellular)
   Genes: LACBIDRAFT_188764 or LACBIDRAFT_191009 or LACBIDRAFT_248281 or LACBIDRAFT_256254

25. melatonin:oxygen 2,3-dioxygenase (indole-decyclizing) (MNXR3477_i), EC 1.13.11.42, 1.13.11.52
   melatonin + dioxygen ⇌ N1-acetyl-N2-formyl-5-methoxykynuramine  (intracellular)
   Genes: LACBIDRAFT_157851 or LACBIDRAFT_253793 or LACBIDRAFT_256000 or LACBIDRAFT_257063 or LACBIDRAFT_306113

26. 5-hydroxy-L-tryptophan:oxygen 2,3-dioxygenase (indole-decyclizing) (MNXR277_i), EC 1.13.11.42, 1.13.11.52
   dioxygen + 5-hydroxy-L-tryptophan zwitterion ⇌ 5-hydroxy-N-formylkynurenine  (intracellular)
   Genes: LACBIDRAFT_157851 or LACBIDRAFT_253793 or LACBIDRAFT_256000 or LACBIDRAFT_257063 or LACBIDRAFT_306113

27. Acetyl-CoA:acetyl-CoA C-acetyltransferase (MNXR341_i), EC 2.3.1.16, 2.3.1.9
   CoA + acetoacetyl-CoA(4-) ⇌ 2 acetyl-CoA(4-)  (intracellular)
   Genes: THIK-5